EMBL GEMs Streptomyces katrae S3: Glycine, serine, alanine, and threonine metabolism
Organism: Streptomyces katrae S3
4 reactions and 4 genes.
The model file names no subsystems; reactions are grouped by the subsystem or pathway that their identifiers have in BiGG, VMH, KEGG or MetaCyc, so a group may be only a fragment of its pathway.

1. Glycine C acetyltransferase  irreversible (GLYATi), EC 2.3.1.37
   L-2-Amino-3-oxobutanoate + CoA => Acetyl-CoA + Glycine  (cytosol)
   Genes: WP_079424282.1

2. HSDx, EC 1.1.1.3
   L-Homoserine + NAD+ <=> L-Aspartate 4-semialdehyde + H+ + NADH  (cytosol)
   Genes: WP_045948872.1

3. L-allo-Threonine Aldolase (THRA2i), EC 4.1.2.5
   L-Allo-threonine => Acetaldehyde + Glycine  (cytosol)
   Genes: WP_079424392.1 or WP_079431787.1

4. Threonine aldolase (THRAi), EC 4.1.2.5
   L-Threonine => Acetaldehyde + Glycine  (cytosol)
   Genes: WP_079424392.1 or WP_079431787.1